AGORA2 Enterococcus faecalis ERR1203931: Valine, leucine, and isoleucine metabolism
Organism: Enterococcus faecalis ERR1203931
17 reactions and 8 genes.

- 2-methylbutanoyl-CoA(4-) + dihydrolipoamide <-> S-(2-Methylbutanoyl)-dihydrolipoamide + CoA in the cytosol. (S)-2-methylbutanoyl-CoA:enzyme N6-(dihydrolipoyl)lysine S-(2-methylbutanoyl)transferase (EC 2.3.1.168), encoded by ERR1203931.contigs.RAST.CDS.2922. MetaNetX MNXR80058.
- dihydrolipoamide + Isovaleryl-CoA <-> S-(2-Methylbutanoyl)-dihydrolipoamide + CoA in the cytosol. 3-methylbutanoyl-CoA:enzyme N6-(dihydrolipoyl)lysine (EC 2.3.1.168), encoded by ERR1203931.contigs.RAST.CDS.2922. MetaNetX MNXR80105.
- 2-Methyl-1-hydroxybutyl-TPP + lipoamide <-> S-(2-Methylbutanoyl)-dihydrolipoamide + Thiamine diphosphate in the cytosol. LPAMMBT2 (EC 1.2.4.4), encoded by ERR1203931.contigs.RAST.CDS.2921 and ERR1203931.contigs.RAST.CDS.2920. MetaNetX MNXR80309.
- 3-methyl-2-oxobutanoate + H+ + Thiamine diphosphate -> 2-Methyl-1-hydroxypropyl-TPP + CO2 in the cytosol. Branched-chain alpha-keto acid dehydrogenase, E1 component, beta subunit (EC 1.2.4.4), encoded by ERR1203931.contigs.RAST.CDS.2920 and ERR1203931.contigs.RAST.CDS.2921. MetaNetX MNXR75110.
- 2-Methyl-1-hydroxypropyl-TPP + lipoamide <-> S-(2-Methylpropanoyl)-dihydrolipoamide + Thiamine diphosphate in the cytosol. LPAMMPT (EC 1.2.4.4), encoded by ERR1203931.contigs.RAST.CDS.2921 and ERR1203931.contigs.RAST.CDS.2920. MetaNetX MNXR80306.
- dihydrolipoamide + isobutyryl-CoA(4-) <-> S-(2-Methylpropanoyl)-dihydrolipoamide + CoA in the cytosol. 2-methylpropanoyl-coa[c]:enzyme N6-(dihydrolipoyl)lysine (EC 2.3.1.168), encoded by ERR1203931.contigs.RAST.CDS.2922. MetaNetX MNXR79575.
- 3-methyl-2-oxopentanoate + H+ + Thiamine diphosphate -> 2-Methyl-1-hydroxybutyl-TPP + CO2 in the cytosol. 3 methyl 2 oxopentanoate decarboxylase (EC 1.2.4.4), encoded by ERR1203931.contigs.RAST.CDS.2921 and ERR1203931.contigs.RAST.CDS.2920. MetaNetX MNXR80308.
- 4-methyl-2-oxopentanoate + H+ + Thiamine diphosphate -> 3-Methyl-1-hydroxybutyl-TPP + CO2 in the cytosol. 4-methyl-2-oxopentanoate decarboxylase (EC 1.2.4.4), encoded by ERR1203931.contigs.RAST.CDS.2921 and ERR1203931.contigs.RAST.CDS.2920. MetaNetX MNXR75112.
- 3-Methyl-1-hydroxybutyl-TPP + lipoamide <-> S-(3-Methylbutanoyl)-dihydrolipoamide + Thiamine diphosphate in the cytosol. LPAMMBT (EC 1.2.4.4), encoded by ERR1203931.contigs.RAST.CDS.2921 and ERR1203931.contigs.RAST.CDS.2920. MetaNetX MNXR80307.
- H+ + Pyruvate + Thiamine diphosphate -> CO2 + Hydroxy ethyl Thiamin diphosphate in the cytosol. pyruvatethiamin diphosphate acetaldehydetransferase (EC 2.2.1.6), encoded by ERR1203931.contigs.RAST.CDS.1451 or (ERR1203931.contigs.RAST.CDS.1987 and ERR1203931.contigs.RAST.CDS.1988). MetaNetX MNXR73600.
- (S)-2-Acetolactate + Thiamine diphosphate <-> Hydroxy ethyl Thiamin diphosphate + Pyruvate in the cytosol. 2-Acetolactate pyruvate-lyase (carboxylating) (EC 2.2.1.6), encoded by ERR1203931.contigs.RAST.CDS.1451. MetaNetX MNXR70454.
- S-Acetyldihydrolipoamide + Thiamine diphosphate -> Hydroxy ethyl Thiamin diphosphate + lipoamide in the cytosol. Lipoamide synthase (EC 1.2.4.1), encoded by ERR1203931.contigs.RAST.CDS.1987 and ERR1203931.contigs.RAST.CDS.1988. MetaNetX MNXR79609.
- 2-Oxoglutarate + L-isoleucine <-> 3-methyl-2-oxopentanoate + L-glutamate in the cytosol. Isoleucine Transaminase (EC 2.6.1.42), encoded by ERR1203931.contigs.RAST.CDS.2793. Rhea 24804; KEGG R02199; MetaNetX MNXR96228.
- 2-Oxoglutarate + L-leucine <-> 4-methyl-2-oxopentanoate + L-glutamate in the cytosol. Leucine Transaminase (EC 2.6.1.42, 2.6.1.6, 2.6.1.67), encoded by ERR1203931.contigs.RAST.CDS.2793. Rhea 18324; KEGG R01090; MetaNetX MNXR96229.
- 2-Oxoglutarate + L-valine <-> 3-methyl-2-oxobutanoate + L-glutamate in the cytosol. Valine Transaminase (EC 2.6.1.42, 2.6.1.6), encoded by ERR1203931.contigs.RAST.CDS.2793. KEGG R01214; MetaNetX MNXR96230.
- 2-methyl-3-oxopropanoate + CoA + NAD+ -> CO2 + NADH + Propanoyl-CoA in the cytosol. methylmalonate-semialdehyde dehydrogenase (EC 1.2.1.27), encoded by ERR1203931.contigs.RAST.CDS.2216. MetaNetX MNXR3609.
- CoA + 3-oxopropanoate + NAD+ -> Acetyl-CoA + CO2 + NADH in the cytosol. methylmalonate-semialdehyde dehydrogenase (malonic semialdehyde) (EC 1.2.1.27), encoded by ERR1203931.contigs.RAST.CDS.2216. MetaNetX MNXR3607.